# Non-homologous end-joining - Poecilia mexicana (shortfin molly)
KEGG pathway pmei03450
Organism: Poecilia mexicana (shortfin molly) (Eukaryotes > Animals > Fishes > other Teleostei)
Derived from the reference map by orthology, which does not show that the pathway is active here.
Class: Genetic Information Processing > Replication and repair

[Genes]
- dntt (106930456): DNA nucleotidylexotransferase [K00977; EC 2.7.7.31]
- poll (106933733): DNA polymerase lambda [K03512; EC 2.7.7.7, 4.2.99.-]
- polm (106915162): DNA-directed DNA/RNA polymerase mu [K03513; EC 2.7.7.7]
- 106929990: flap endonuclease-1 [K04799; EC 3.1.-.-]
- fen1 (106931931): flap endonuclease-1 [K04799; EC 3.1.-.-]
- prkdc (106914554): DNA-dependent protein kinase catalytic subunit [K06642; EC 2.7.11.1]
- lig4 (106906992): DNA ligase 4 [K10777; EC 6.5.1.1]
- mre11a (106928673): double-strand break repair protein MRE11A [K10865]
- rad50 (106932430): DNA repair protein RAD50 [K10866; EC 3.6.-.-]
- xrcc6 (106910085): ATP-dependent DNA helicase 2 subunit 1 [K10884]
- xrcc5 (106927886): ATP-dependent DNA helicase 2 subunit 2 [K10885]
- 106911090: DNA repair protein XRCC4-like [K10886]
- dclre1c (106922688): DNA cross-link repair 1C protein [K10887; EC 3.1.-.-]
- nhej1 (106919593): non-homologous end-joining factor 1 [K10980]
